Fatty acid biosynthesis in Pseudidiomarina aquimaris

Class: Lipid metabolism. Proteins placed by automatic annotation (unreviewed entries).

Member: enoyl-[acyl-carrier-protein] reductase (NADH) (EC 1.3.1.9); trans-2-enoyl-CoA reductase (NAD(+)) (EC 1.3.1.44). Genes: fabV (CWE21_07460, A0A432XFZ6)
  a 2,3-saturated acyl-[ACP] + NAD(+) = a (2E)-enoyl-[ACP] + NADH + H(+) [RHEA:10240]
  a 2,3-saturated acyl-CoA + NAD(+) = a (2E)-enoyl-CoA + NADH + H(+) [RHEA:18177]
Member: beta-ketoacyl-[acyl-carrier-protein] synthase III (EC 2.3.1.180). Genes: fabH (CWE21_12060, A0A432XBP6), fabH (CWE21_01995, A0A432XQ80)
  malonyl-[ACP] + acetyl-CoA + H(+) = 3-oxobutanoyl-[ACP] + CO2 + CoA [RHEA:12080]
Member: 3-hydroxyacyl-[acyl-carrier-protein] dehydratase (EC 4.2.1.59); trans-2-decenoyl-[acyl-carrier-protein] isomerase (EC 5.3.3.14). Genes: fabA (CWE21_01710, A0A432XQ40)
  a (3R)-hydroxyacyl-[ACP] = a (2E)-enoyl-[ACP] + H2O [RHEA:13097]
  (3R)-hydroxydecanoyl-[ACP] = (2E)-decenoyl-[ACP] + H2O [RHEA:41860]
  (2E)-decenoyl-[ACP] = (3Z)-decenoyl-[ACP] [RHEA:23568]
Member: 3-oxoacyl-[acyl-carrier-protein] reductase (EC 1.1.1.100). Genes: fabG (CWE21_01985, A0A432XQ97)
  a (3R)-hydroxyacyl-[ACP] + NADP(+) = a 3-oxoacyl-[ACP] + NADPH + H(+) [RHEA:17397]
Member: beta-ketoacyl-[acyl-carrier-protein] synthase I (EC 2.3.1.41). Genes: CWE21_07630 (A0A432XGG8)
  a fatty acyl-[ACP] + malonyl-[ACP] + H(+) = a 3-oxoacyl-[ACP] + holo-[ACP] + CO2 [RHEA:22836]
  (3Z)-decenoyl-[ACP] + malonyl-[ACP] + H(+) = 3-oxo-(5Z)-dodecenoyl-[ACP] + holo-[ACP] + CO2 [RHEA:54940]
Other members. Genes: CWE21_05915 (A0A432XH57), acpP (CWE21_06010, A0A432XHA4), CWE21_06080 (A0A432XHC0), acpP (CWE21_01980, A0A432XQ91)
